# Sulfur relay system - Plantactinospora sp. BB1
KEGG pathway plat04122
Organism: Plantactinospora sp. BB1 (Prokaryotes > Bacteria > Actinomycetota > Plantactinospora)
The steps and any description are KEGG's general ones. This genome's genes are matched to them by orthology.
Class: Genetic Information Processing > Folding, sorting and degradation

Ubiquitin and ubiquitin-like proteins (Ubls) are signalling messengers that control many cellular functions, such as cell proliferation, apoptosis, and DNA repair. It is suggested that Ub-protein modification evolved from prokaryotic sulfurtransfer systems. Molybdenum cofactor (Moco) and thiamin are sulfur-containing cofactors whose biosynthesis includes a key sulfur transfer step that uses unique sulfur carrier proteins, MoaD and ThiS. Ubiquitin, MoaD, and ThiS are all structurally related proteins whose C-termini are activated through adenylation by homologous E1-like enzymes. s2T biosynthesis may share similar chemistry with Moco and thiamin synthesis. In Saccharomyces cerevisiae, Urm1 and Uba4 function as part of a ubl protein conjugation system, though they have sequence homology to bacterial sulfur-transfer enzymes and the ability to function in sulfur transfer.

## Interactions and regulation (reference wiring, genes placed by orthology)
  C6W10_13130 [iscS]/C6W10_26865 [iscS] activates C6W10_08295 [TST]/C6W10_14985 [TST]/C6W10_29830 [TST].
  C6W10_13130 [iscS]/C6W10_26865 [iscS] activates C6W10_26870 [tusA].
  C6W10_12320 [moaD]/C6W10_17610 [moaD]/C6W10_30370 [moaD] binds C6W10_25185 [moeZR].
  C6W10_12320 [moaD]/C6W10_17610 [moaD]/C6W10_30370 [moaD] activates C6W10_30315 [MOCS2B].
  C6W10_13130 [iscS]/C6W10_26865 [iscS] activates C6W10_25185 [moeZR].

## Genes
  C6W10_13130: cysteine desulfurase NifS [K04487; EC 2.8.1.7]
  C6W10_26865: aminotransferase [K04487; EC 2.8.1.7]
  C6W10_08295: sulfurtransferase [K01011; EC 2.8.1.1, 2.8.1.2]
  C6W10_14985: sulfurtransferase [K01011; EC 2.8.1.1, 2.8.1.2]
  C6W10_29830: sulfurtransferase [K01011; EC 2.8.1.1, 2.8.1.2]
  C6W10_26870: preprotein translocase subunit TatB [K04085; EC 2.8.1.-]
  C6W10_13135: tRNA 2-thiouridine(34) synthase MnmA [K00566; EC 2.8.1.13]
  C6W10_30315: molybdenum cofactor biosynthesis protein MoaE [K03635; EC 2.8.1.12]
  C6W10_30375: GTP 3',8-cyclase MoaA [K03639; EC 4.1.99.22]
  C6W10_12320: MoaD/ThiS family protein [K03636]
  C6W10_17610: molybdopterin synthase sulfur carrier subunit [K03636]
  C6W10_30370: molybdopterin synthase sulfur carrier subunit [K03636]
  C6W10_25185: adenylyltransferase/sulfurtransferase MoeZ [K21147; EC 2.7.7.80, 2.7.7.-, 2.8.1.11, 2.8.1.-]
  moaC (C6W10_30300): cyclic pyranopterin monophosphate synthase MoaC [K03637; EC 4.6.1.17]
  thiS (C6W10_24435): thiamine biosynthesis protein ThiS [K03154]
  cysM (C6W10_12325): cysteine synthase B [K21148; EC 2.5.1.113]
  C6W10_12315: peptidase [K21140; EC 3.13.1.6]
